Pyruvate metabolism in Eubacterium limosum ERR2221373
Subsystem of AGORA2 Eubacterium limosum ERR2221373, a genome-scale metabolic model of Eubacterium limosum ERR2221373, version 2.01. It holds 12 reactions and 29 genes.

- Acetyl-CoA + Carboxybiotin-carboxyl-carrier protein => Holocarboxylase (biotin covalent bound to Lys residue of apoC) + Malonyl-CoA in the cytosol. Acetyl-CoA:carbon-dioxide ligase (ADP-forming) (EC 6.4.1.2), encoded by ERR2221373.contigs.RAST.CDS.1473 and ERR2221373.contigs.RAST.CDS.1472.
- D-Glyceraldehyde + H+ + NADH <=> Glycerol + NAD+ in the cytosol. alcohol dehydrogenase (glycerol) (EC 1.1.1.1), encoded by ERR2221373.contigs.RAST.CDS.1466 or ERR2221373.contigs.RAST.CDS.1370 or ERR2221373.contigs.RAST.CDS.3569 or ERR2221373.contigs.RAST.CDS.2351 or ERR2221373.contigs.RAST.CDS.3327 or ERR2221373.contigs.RAST.CDS.3269.
- glycerone + Phosphoenolpyruvate => Dihydroxyacetone phosphate + Pyruvate in the cytosol. Dihydroxyacetone phosphotransferase (EC 2.7.1.121), encoded by (ERR2221373.contigs.RAST.CDS.539 or ERR2221373.contigs.RAST.CDS.1061) or (ERR2221373.contigs.RAST.CDS.539 or ERR2221373.contigs.RAST.CDS.1061) or (ERR2221373.contigs.RAST.CDS.1060 or ERR2221373.contigs.RAST.CDS.541) or (ERR2221373.contigs.RAST.CDS.540 or ERR2221373.contigs.RAST.CDS.1059).
- D-lactate + NAD+ <=> H+ + NADH + Pyruvate in the cytosol. D-Lactate Dehydrogenase (EC 1.1.1.28), encoded by ERR2221373.contigs.RAST.CDS.2233 or ERR2221373.contigs.RAST.CDS.4371.
- Acetyl-CoA + CO2 + Reduced ferredoxin <=> CoA + Oxidized ferredoxin + H+ + Pyruvate in the cytosol. Pyruvate-flavodoxin oxidoreductase (EC 1.2.7.-) (EC 1.2.7.1), encoded by (ERR2221373.contigs.RAST.CDS.3436 or ERR2221373.contigs.RAST.CDS.231) or (ERR2221373.contigs.RAST.CDS.234 or ERR2221373.contigs.RAST.CDS.3433) or (ERR2221373.contigs.RAST.CDS.233 or ERR2221373.contigs.RAST.CDS.3434) or ERR2221373.contigs.RAST.CDS.2119.
- 2 Ferricytochrome c + D-lactate => 2 Ferrocytochrome C + 2 H+ + Pyruvate in the cytosol. D-Lactate dehydrogenase irreversible (EC 1.1.2.4, 1.1.2.5), encoded by ERR2221373.contigs.RAST.CDS.2233 or ERR2221373.contigs.RAST.CDS.4371.
- D-lactate + Ubiquinone-8 => Pyruvate + Ubiquinol-8 in the cytosol. D-lactate dehydrogenase (EC 1.1.2.4), encoded by ERR2221373.contigs.RAST.CDS.4371 or ERR2221373.contigs.RAST.CDS.2233.
- Reduced glutathione + methylglyoxal => (R)-S-lactoylglutathionate(1-) in the cytosol. Lactoylglutathione Lyase (EC 4.4.1.5), encoded by ERR2221373.contigs.RAST.CDS.4018 or ERR2221373.contigs.RAST.CDS.3482.
- L-malate + NADP+ => CO2 + NADPH + Pyruvate in the cytosol. Malic Enzyme (NADP) (EC 1.1.1.40), encoded by ERR2221373.contigs.RAST.CDS.1537.
- Acetyl-CoA + phosphate <=> Acetyl phosphate + CoA in the cytosol. phosphotransacetylase (EC 2.3.1.8), encoded by ERR2221373.contigs.RAST.CDS.470.
- Acetate + ATP <=> Acetyl phosphate + ADP in the cytosol. acetate kinase (EC 2.7.2.1), encoded by ERR2221373.contigs.RAST.CDS.3533.
- Acetyl phosphate + H2O => Acetate + H+ + phosphate in the cytosol. acylphosphatase (2) (EC 3.6.1.7), encoded by ERR2221373.contigs.RAST.CDS.4180.

Genes: ERR2221373.contigs.RAST.CDS.1473, ERR2221373.contigs.RAST.CDS.1472, ERR2221373.contigs.RAST.CDS.3533, ERR2221373.contigs.RAST.CDS.4180, ERR2221373.contigs.RAST.CDS.1466, ERR2221373.contigs.RAST.CDS.1370, ERR2221373.contigs.RAST.CDS.3569, ERR2221373.contigs.RAST.CDS.2351, ERR2221373.contigs.RAST.CDS.3327, ERR2221373.contigs.RAST.CDS.3269, ERR2221373.contigs.RAST.CDS.539, ERR2221373.contigs.RAST.CDS.1061, ERR2221373.contigs.RAST.CDS.1060, ERR2221373.contigs.RAST.CDS.541, ERR2221373.contigs.RAST.CDS.540, ERR2221373.contigs.RAST.CDS.1059, ERR2221373.contigs.RAST.CDS.2233, ERR2221373.contigs.RAST.CDS.4371, ERR2221373.contigs.RAST.CDS.4018, ERR2221373.contigs.RAST.CDS.3482, ERR2221373.contigs.RAST.CDS.1537, ERR2221373.contigs.RAST.CDS.3436, ERR2221373.contigs.RAST.CDS.231, ERR2221373.contigs.RAST.CDS.234, ERR2221373.contigs.RAST.CDS.3433, ERR2221373.contigs.RAST.CDS.233, ERR2221373.contigs.RAST.CDS.3434, ERR2221373.contigs.RAST.CDS.2119, ERR2221373.contigs.RAST.CDS.470